Organism: Mycoavidus cysteinexigens B1EB, genome GCF_003966915.1 (Betaproteobacteria); 11 of 12 orthologous groups of one pathway present.

- ArgA, N-acetylglutamate synthase (COG1246; EC 2.3.1.1): MCB1EB_RS00845 (WP_081953591.1, 452 aa), MCB1EB_RS05110 (WP_045362445.1, 144 aa)
- ArgJ, Glutamate N-acetyltransferase (ornithine transacetylase) (COG1364; EC 2.3.1.1;EC 2.3.1.35): MCB1EB_RS01065 (WP_026922095.1, 413 aa)
- ArgB, N-acetylglutamate kinase (COG0548; EC 2.7.2.8): MCB1EB_RS00845 (WP_081953591.1, 452 aa), MCB1EB_RS11650 (WP_045364058.1, 299 aa)
- ArgC, N-acetyl-gamma-glutamylphosphate reductase (COG0002; EC 1.2.1.38): MCB1EB_RS00455 (WP_045363767.1, 314 aa)
- ArgD, Acetylornithine aminotransferase (COG4992; EC 2.6.1.11;EC 2.6.1.17): MCB1EB_RS01920 (WP_045363286.1, 395 aa)
- ArgE, Acetylornithine deacetylase (COG0624; EC 3.5.1.16): MCB1EB_RS05355 (WP_045362351.1, 381 aa)
- CarA, Carbamoylphosphate synthase small subunit (COG0505; EC 6.3.5.5): MCB1EB_RS10605 (WP_045364424.1, 383 aa)
- CarB, Carbamoylphosphate synthase large subunit (COG0458; EC 6.3.5.5): MCB1EB_RS10600 (WP_045364427.1, 1091 aa)
- ArgF, Ornithine carbamoyltransferase (COG0078; EC 2.1.3.3): MCB1EB_RS11030 (WP_045364266.1, 309 aa)
- ArgG, Argininosuccinate synthase (COG0137; EC 6.3.4.5): MCB1EB_RS11035 (WP_045364263.1, 409 aa)
- ArgH, Argininosuccinate lyase (COG0165; EC 4.3.2.1): MCB1EB_RS05800 (WP_045362200.1, 470 aa)
Not found in this genome: ArgD (COG0160)

Pathway or system: Arginine biosynthesis.
